Complex: Predicted complex ADSS1-ADSS2-SMYD1
Organism: Homo sapiens
Complex Portal accession: CPX-18557

Components:
ADSS2 (Adenylosuccinate synthetase isozyme 2, UniProt P30520)
ADSS1 (Adenylosuccinate synthetase isozyme 1, UniProt Q8N142)
SMYD1 (Histone-lysine N-methyltransferase SMYD1, UniProt Q8NB12)

hu.MAP: huMAP3_12694.1
Evidence: machine learning method evidence used in automatic assertion (ECO:0008004)